NAD(+) biosynthesis in Sandaracinobacteroides saxicola

Class: Cofactor biosynthesis. Proteins placed by automatic annotation (unreviewed entries).

Sub-pathway: iminoaspartate from L-aspartate (oxidase route)
Step 1 of 1: L-aspartate oxidase (EC 1.4.3.16). Genes: nadB (H3309_13510, A0A7G5IG63)
  L-aspartate + O2 = iminosuccinate + H2O2 [RHEA:25876]

Sub-pathway: quinolinate from L-kynurenine
Step 2 of 3: kynureninase (EC 3.7.1.3). Genes: H3309_04505 (A0A7G5IK58)
  3-hydroxy-L-kynurenine + H2O = 3-hydroxyanthranilate + L-alanine + H(+) [RHEA:25143]
  L-kynurenine + H2O = anthranilate + L-alanine + H(+) [RHEA:16813]

Sub-pathway: quinolinate from iminoaspartate
Step 1 of 1: quinolinate synthase (EC 2.5.1.72). Genes: nadA (H3309_00855, A0A7G5IIA9)
  iminosuccinate + dihydroxyacetone phosphate = quinolinate + phosphate + 2 H2O + H(+) [RHEA:25888]

Sub-pathway: nicotinate D-ribonucleotide from quinolinate
Step 1 of 1: nicotinate-nucleotide diphosphorylase (carboxylating) (EC 2.4.2.19). Genes: nadC (H3309_00865, A0A7G5IIB1)
  nicotinate beta-D-ribonucleotide + CO2 + diphosphate = quinolinate + 5-phospho-alpha-D-ribose 1-diphosphate + 2 H(+) [RHEA:12733]

Sub-pathway: deamido-NAD(+) from nicotinate D-ribonucleotide
Step 1 of 1: nicotinate-nucleotide adenylyltransferase (EC 2.7.7.18). Genes: nadD (H3309_16585, A0A7G5IHP4)
  nicotinate beta-D-ribonucleotide + ATP + H(+) = deamido-NAD(+) + diphosphate [RHEA:22860]

Sub-pathway: NAD(+) from deamido-NAD(+) (L-Gln route)
Step 1 of 1: NAD(+) synthase (glutamine-hydrolyzing) (EC 6.3.5.1). Genes: nadE (H3309_15295, A0A7G5IH10)
  deamido-NAD(+) + L-glutamine + ATP + H2O = L-glutamate + AMP + diphosphate + NAD(+) + H(+) [RHEA:24384]
